Organism: Paludisphaera borealis. Proteins placed by automatic annotation (unreviewed entries).

Sub-pathway: protoheme from protoporphyrin-IX
Step 1 of 1: protoporphyrin ferrochelatase (EC 4.98.1.1); coproporphyrin ferrochelatase (EC 4.99.1.9). Genes: hemH (BSF38_02762, A0A1U7CQN1)
  heme b + 2 H(+) = protoporphyrin IX + Fe(2+) [RHEA:22584]
  Fe-coproporphyrin III + 2 H(+) = coproporphyrin III + Fe(2+) [RHEA:49572]

Not placed at a step:
Member: coproporphyrinogen III oxidase (coproporphyrin-forming) (EC 1.3.3.15). Genes: hemY (BSF38_01272, A0A1U7CLJ1)
  coproporphyrinogen III + 3 O2 = coproporphyrin III + 3 H2O2 [RHEA:43436]

Pathway: protoheme biosynthesis (porphyrin-containing compound metabolism) in Paludisphaera borealis.
